L-proline biosynthesis in Deinococcus marmoris

Class: Amino-acid biosynthesis. Proteins placed by automatic annotation (unreviewed entries).

Sub-pathway: L-glutamate 5-semialdehyde from L-glutamate
Step 1 of 2: glutamate 5-kinase (EC 2.7.2.11). Genes: proB (BOO71_0006166, A0A1U7NZL1)
  L-glutamate + ATP = L-glutamyl 5-phosphate + ADP [RHEA:14877]
Step 2 of 2: glutamate-5-semialdehyde dehydrogenase (EC 1.2.1.41). Genes: proA (BOO71_0003178, A0A1U7P2D3)
  L-glutamate 5-semialdehyde + phosphate + NADP(+) = L-glutamyl 5-phosphate + NADPH + H(+) [RHEA:19541]

Sub-pathway: L-proline from L-glutamate 5-semialdehyde
Step 1 of 1: pyrroline-5-carboxylate reductase (EC 1.5.1.2). Genes: proC (BOO71_0000817, A0A1U7P4I3)
  L-proline + NAD(+) = (S)-1-pyrroline-5-carboxylate + NADH + 2 H(+) [RHEA:14105]
  L-proline + NADP(+) = (S)-1-pyrroline-5-carboxylate + NADPH + 2 H(+) [RHEA:14109]
